MapMan bin: Secondary metabolism > phenolics > flavonoid biosynthesis > flavanones > chalcone isomerase
Species: Spirodela polyrhiza
Database: MapMan bin assignment (MapMan store resource 545)
Identifier: 9.2.2.3.1
Parent bin: Secondary metabolism > phenolics > flavonoid biosynthesis > flavanones

Genes assigned to this bin (1):
- spipo29g0020600
